Reactions with no subsystem in Streptococcus mitis ATCC 6249
Subsystem of AGORA2 Streptococcus mitis ATCC 6249, a genome-scale metabolic model of Streptococcus mitis ATCC 6249, version 2.01. It holds 12 reactions and 11 genes.

- ADP [cytosol] + 4 proton [extracellular space] + hydrogenphosphate [cytosol] => ATP [cytosol] + Water [cytosol] + 3 proton [cytosol]. ATP synthase (four protons for one ATP) (EC 3.6.3.14), encoded by HMPREF8571_RS06660 and unknown gene and HMPREF8571_RS06655 and HMPREF8571_RS06675 and unknown gene and HMPREF8571_RS06670 and unknown genes and HMPREF8571_RS06665.
- 2 Fe2+ + proton + Nicotinamide adenine dinucleotide <=> 2 Fe3+ + Nicotinamide adenine dinucleotide - reduced in the cytosol. Fe2 NAD oxidoreductase, encoded by HMPREF8571_RS05160.
- 0.0079397 10-Formyltetrahydrofolate + 0.0079397 2-Demethylmenaquinone 8 + 0.0079397 5-Methyltetrahydrofolate + 0.0079397 acyl carrier protein + 0.0018061 Peptidoglycan polymer (n subunits) + 0.0079397 Adenosylcobalamin + 0.0018061 Anteisoheptadecanoyllipoteichoic acid (n=24), linked, unsubstituted + 0.0018061 Anteisoheptadecanoyllipoteichoic acid (n=24), linked, N-acetyl-D-glucosamine + 0.0018061 Anteisoheptadecanoyllipoteichoic acid (n=24), linked, D-alanine substituted + 0.0018061 Anteisoheptadecanoyllipoteichoic acid (n=24), linked, glucose substituted + 0.26756 L-alanine + 0.0079397 S-Adenosyl-L-methionine + 0.1934 L-arginine + 0.14833 L-asparagine + 0.14833 L-aspartate + 41.2914 ATP + 0.0079397 calcium(2+) + 0.0079397 Chloride + 0.0085871 cardiolipin (tetraoctadecanoyl, n-C18:0) + 0.0085871 cardiolipin (14-methyl-hexadecanoyl, anteiso-C17) + 0.0085871 cardiolipin (15-methyl-hexadecanoyl, iso-C17) + 0.0079397 Coenzyme A + 0.0079397 Co2+ + 0.026124 CTP + 0.0079397 Cu2+ + 0.056954 L-cysteine + 0.015642 dATP + 0.011234 dCTP + 0.011234 dGTP + DNA replication + 0.015642 dTTP + 0.0079397 Flavin adenine dinucleotide oxidized + 0.0079397 Fe2+ + 0.0079397 Fe3+ + 0.261 L-glutamine + 0.261 L-glutamate + 0.40933 Glycine + 0.0018061 glycerol teichoic acid (n=45), linked, unsubstituted + 0.0018061 glycerol teichoic acid (n=45), linked, D-ala substituted + 0.0018061 glycerol teichoic acid (n=45), linked, glucose substituted + 0.0079397 Reduced glutathione + 0.042403 GTP + 41.257 proton + 0.081948 L-histidine + 0.0018061 Isoheptadecanoyllipoteichoic acid (n=24), linked, unsubstituted + 0.0018061 Isoheptadecanoyllipoteichoic acid (n=24), linked, N-acetyl-D-glucosamine + 0.0018061 Isoheptadecanoyllipoteichoic acid (n=24), linked, D-alanine substituted + 0.0018061 Isoheptadecanoyllipoteichoic acid (n=24), linked, glucose substituted + 0.27043 L-isoleucine + 0.0079397 potassium + 0.34746 L-leucine + 0.3237 L-lysine + 0.1135 L-methionine + 0.0079397 magnesium + 0.0079397 Mn2+ + 0.0079397 Menaquinone 8 + 0.0079397 Nicotinamide adenine dinucleotide + 0.0079397 Nicotinamide adenine dinucleotide phosphate + 0.0085871 phosphatidylethanolamine (dioctadecanoyl, n-C18:0) + 0.0085871 Phosphatidylethanolamine (14-methyl-hexadecanoyl, anteiso-C17) + 0.0085871 Phosphatidylethanolamine (15-methyl-hexadecanoyl, iso-C17) + 0.0085871 Phosphatidylglycerol (dioctadecanoyl, n-C18:0) + 0.0085871 Phosphatidylglycerol (14-methyl-hexadecanoyl, anteiso-C17) + 0.0085871 Phosphatidylglycerol (15-methyl-hexadecanoyl, iso-C17) + 0.17619 L-phenylalanine + 0.0079397 Protoheme + 0.16103 L-proline + Protein biosynthesis + 0.0079397 Putrescine + 0.0079397 Pyridoxal 5-phosphate + 0.0079397 Ubiquinone-8 + 0.0079397 Riboflavin + RNA transcription + 0.21675 L-serine + 0.0079397 Siroheme + 0.0079397 sulfate + 0.0079397 Spermidine + 0.0018061 Stearoyllipoteichoic acid (n=24), linked, unsubstituted + 0.0018061 Stearoyllipoteichoic acid (n=24), linked, N-acetyl-D-glucosamine + 0.0018061 Stearoyllipoteichoic acid (n=24), linked, D-alanine substituted + 0.0018061 Stearoyllipoteichoic acid (n=24), linked, glucose substituted + 0.0018061 minor teichoic acid (acetylgalactosamine glucose phosphate, n=30) + 0.0079397 5,6,7,8-Tetrahydrofolate + 0.0079397 Thiamine diphosphate + 0.18684 L-threonine + 0.054496 L-tryptophan + 0.11104 L-tyrosine + 0.0018061 Undecaprenyl diphosphate + 0.028225 UTP + 0.30772 L-valine + 0.0079397 Zinc => 0.0072242 Peptidoglycan polymer (n-1 subunits) + 41.257 ADP + 0.0079397 apoprotein + Produced biomass + 0.0079397 Cobinamide + 0.0079397 5,6-Dimethylbenzimidazole + 45.354 Water + 41.2491 hydrogenphosphate + 0.1849 Diphosphate in the cytosol. bio1, no gene assigned.
- proton + Nicotinamide adenine dinucleotide - reduced + Riboflavin => Nicotinamide adenine dinucleotide + Reduced riboflavin in the cytosol. flavin reductase (NAD) (EC 1.5.1.36, 1.5.1.41), encoded by HMPREF8571_RS05630.
- Reduced ferredoxin + Nicotinamide adenine dinucleotide phosphate <=> Oxidized ferredoxin + proton + Nicotinamide adenine dinucleotide phosphate - reduced in the cytosol. ferredoxin oxidoreductase (EC 1.18.1.2), encoded by WP_000081023.1.
- proton + Menaquinone 8 + Nicotinamide adenine dinucleotide - reduced => Menaquinol 8 + Nicotinamide adenine dinucleotide in the cytosol. NADH dehydrogenase (menaquinone-8 & 0 protons) (EC 1.6.5.3), encoded by WP_000158114.1.
- proton + Nicotinamide adenine dinucleotide - reduced + Ubiquinone-8 => Nicotinamide adenine dinucleotide + Ubiquinol-8 in the cytosol. NADH dehydrogenase (ubiquinone-8 ) (EC 1.6.5.3), encoded by WP_000158114.1.
- 4.5 proton [cytosol] + Nicotinamide adenine dinucleotide - reduced [cytosol] + Ubiquinone-8 [cytosol] => 3.5 proton [extracellular space] + Nicotinamide adenine dinucleotide [cytosol] + Ubiquinol-8 [cytosol]. NADH dehydrogenase (ubiquinone-8 & 3.5 protons) (EC 1.6.5.3), encoded by WP_000036758.1.
- 3 proton [cytosol] + Menaquinone 8 [cytosol] + Nicotinamide adenine dinucleotide - reduced [cytosol] => 2 proton [extracellular space] + Menaquinol 8 [cytosol] + Nicotinamide adenine dinucleotide [cytosol]. NADH dehydrogenase (menaquinone-8 & 2 protons) (EC 1.6.5.3), encoded by WP_000036758.1.
- 2-Demethylmenaquinone 8 [cytosol] + 3.8 proton [cytosol] + Nicotinamide adenine dinucleotide - reduced [cytosol] => 2-Demethylmenaquinol 8 [cytosol] + 2.8 proton [extracellular space] + Nicotinamide adenine dinucleotide [cytosol]. NADH dehydrogenase (demethylmenaquinone-8 & 2.8 protons) (EC 1.6.5.3), encoded by WP_000036758.1.
- 2-Demethylmenaquinone 8 + proton + Nicotinamide adenine dinucleotide - reduced => 2-Demethylmenaquinol 8 + Nicotinamide adenine dinucleotide in the cytosol. NADH dehydrogenase (demethylmenaquinone-8 & 0 protons) (EC 1.6.5.3), encoded by WP_000158114.1.
- Glycerol 3-phosphate + Chinone <=> Dihydroxyacetone phosphate + Hydroquinone in the cytosol. sn-glycerol 3-phosphate:quinone oxidoreductase, encoded by WP_000745032.1.

Genes: HMPREF8571_RS06660, HMPREF8571_RS06655, HMPREF8571_RS06675, HMPREF8571_RS06670, HMPREF8571_RS06665, HMPREF8571_RS05160, HMPREF8571_RS05630, WP_000081023.1, WP_000158114.1, WP_000036758.1, WP_000745032.1